Organism: Ferrovibrio terrae. Proteins placed by automatic annotation (unreviewed entries).

Sub-pathway: succinyl-CoA from propanoyl-CoA
Step 1 of 3: propionyl-CoA carboxylase (EC 6.4.1.3). Genes: FNB15_17245 (A0A516H7W2)
  propanoyl-CoA + hydrogencarbonate + ATP = (S)-methylmalonyl-CoA + ADP + phosphate + H(+) [RHEA:23720]

Pathway: propanoyl-CoA degradation (metabolic intermediate metabolism) in Ferrovibrio terrae.
